Oryzalexin S biosynthesis

Organism: Dioscorea rotundata
Source: Plant Reactome R-DRO-1119521; GO: diterpene phytoalexin biosynthetic process (GO:0051502)

Inferred computationally, by protein orthology, from the curated rice pathway; names of forms and residue numbers follow that pathway's proteins.

Parent pathway: Secondary metabolism

Steps:

Step 1: syn-copalyl diphosphate->stemar-13-ene
Equation: syn-copalyl diphosphate -> stemar-13-ene
Compartment: plastid stroma
Enzyme or catalyst: LOC120283944
Where:
  syn-copalyl diphosphate = 5alpha,9beta,10alpha-labda-8(20),13-dien-15-yl diphosphate

Members (1): LOC120283944